Organism: Medicago truncatula
Source: PlantRegMap (part 3 of 4)
Method: promoter scan with the factor's binding motif, no further support

Genes with the motif in their promoter, continued:
Medtr6g033115, Medtr1g418495, Medtr2g047905, Medtr7g065910, Medtr4g105650, Medtr8g019740, Medtr4g045863, Medtr5g024750, Medtr5g059820, Medtr1g060550, Medtr1g068950, Medtr8g026770, Medtr6g033640, Medtr7g056207, Medtr1g012030, Medtr1g096920, Medtr5g067295, Medtr1g085020, Medtr0003s0130, Medtr1g011650, Medtr2g010020, Medtr7g108770, Medtr4g132760, Medtr8g469710, Medtr5g088220,
Medtr7g096750, Medtr1g098320, Medtr1g018830, Medtr5g005370, Medtr0080s0060, Medtr3g008290, Medtr7g010160, Medtr1g099420, Medtr1g117000, Medtr8g052600, Medtr0017s0240, Medtr5g056650, Medtr4g087620, Medtr8g103740, Medtr8g073305, Medtr4g085000, Medtr7g101130, Medtr8g432450, Medtr8g012665, Medtr5g460920, Medtr2g079270, Medtr6g037720, Medtr3g017490, Medtr8g432480, Medtr3g110110,
Medtr3g104290, Medtr7g034685, Medtr7g067600, Medtr3g082410, Medtr1g071130, Medtr2g034900, Medtr3g080020, Medtr2g450550, Medtr3g053010, Medtr4g063955, Medtr1g054930, Medtr5g058210, Medtr0305s0020, Medtr8g469600, Medtr8g006790, Medtr8g015720, Medtr5g022960, Medtr6g087300, Medtr6g077900, Medtr4g121140, Medtr6g079240, Medtr3g096525, Medtr6g084250, Medtr1g094185, Medtr0473s0030,
Medtr8g031630, Medtr2g103600, Medtr7g108725, Medtr4g107650, Medtr8g090135, Medtr7g033320, Medtr3g062090, Medtr2g027010, Medtr7g014330, Medtr7g012120, Medtr3g115180, Medtr8g014160, Medtr1g060990, Medtr3g435700, Medtr8g040050, Medtr3g010170, Medtr4g044667, Medtr7g021580, Medtr7g007780, Medtr4g115610, Medtr3g064310, Medtr4g094792, Medtr3g075120, Medtr5g014300, Medtr8g083300,
Medtr4g083680, Medtr7g055780, Medtr4g007230, Medtr5g081600, Medtr5g024150, Medtr5g036650, Medtr5g035750, Medtr3g462070, Medtr0027s0200, Medtr7g106680, Medtr8g463160, Medtr4g114140, Medtr1g072620, Medtr6g083080, Medtr7g100110, Medtr5g089890, Medtr5g006975, Medtr3g031300, Medtr4g048510, Medtr7g405790, Medtr1g051195, Medtr5g016750, Medtr3g025510, Medtr2g437780, Medtr3g104490,
Medtr8g094180, Medtr2g060033, Medtr0005s0220, Medtr3g096960, Medtr7g086010, Medtr5g009540, Medtr5g066840, Medtr3g116260, Medtr5g029640, Medtr3g086090, Medtr4g008560, Medtr8g016440, Medtr3g114845, Medtr2g078200, Medtr3g056260, Medtr4g100650, Medtr0044s0300, Medtr8g075320, Medtr8g092290, Medtr1g015960, Medtr1g108270, Medtr1g116370, Medtr8g027285, Medtr5g093590, Medtr4g103655,
Medtr1g055035, Medtr8g464510, Medtr4g015460, Medtr2g081225, Medtr5g006815, Medtr5g032600, Medtr2g009780, Medtr4g080777, Medtr5g019500, Medtr1g048030, Medtr5g009180, Medtr2g042310, Medtr6g452510, Medtr1g040020, Medtr3g088150, Medtr4g122880, Medtr5g010100, Medtr8g059615, Medtr7g010210, Medtr3g086890, Medtr2g030740, Medtr3g074500, Medtr8g018830, Medtr1g083370, Medtr7g082750,
Medtr7g057270, Medtr4g047630, Medtr6g007633, Medtr3g450510, Medtr3g104475, Medtr3g053700, Medtr3g054110, Medtr8g067420, Medtr4g033295, Medtr3g116070, Medtr1g108580, Medtr3g025405, Medtr4g112080, Medtr5g028630, Medtr4g019280, Medtr4g080030, Medtr5g037920, Medtr8g005750, Medtr5g036600, Medtr2g058670, Medtr4g046707, Medtr5g034880, Medtr3g010640, Medtr6g007917, Medtr2g042710,
Medtr1588s0010, Medtr8g464860, Medtr6g053290, Medtr1g028300, Medtr1g011380, Medtr2g064670, Medtr1g100783, Medtr3g115980, Medtr1g023690, Medtr1g018680, Medtr4g033390, Medtr5g027860, Medtr8g079200, Medtr2g034370, Medtr6g077880, Medtr2g058545, Medtr4g018900, Medtr7g082850, Medtr8g072920, Medtr5g043920, Medtr4g036280, Medtr6g027110, Medtr7g079280, Medtr7g052820, Medtr6g462630,
Medtr8g090180, Medtr4g115970, Medtr2g076210, Medtr2g094650, Medtr2g023120, Medtr5g042400, Medtr2g076200, Medtr1g113900, Medtr7g070370, Medtr3g055500, Medtr1g079510, Medtr7g109730, Medtr4g066010, Medtr4g036485, Medtr0137s0020, Medtr3g450760, Medtr8g079130, Medtr8g005320, Medtr4g057665, Medtr3g462080, Medtr0115s0030, Medtr3g052920, Medtr3g064780, Medtr3g072470, Medtr4g020495,
Medtr7g083330, Medtr8g061280, Medtr2g094870, Medtr8g019250, Medtr2g064140, Medtr1g035250, Medtr5g022580, Medtr7g096780, Medtr6g053340, Medtr5g019760, Medtr4g029610, Medtr2g035440, Medtr7g010610, Medtr1g045663, Medtr3g085420, Medtr4g080110, Medtr4g036410, Medtr3g110138, Medtr4g084880, Medtr0053s0020, Medtr1g044560, Medtr8g089500, Medtr4g013295, Medtr2g009960, Medtr8g007340,
Medtr2g437480, Medtr2g049945, Medtr1g107355, Medtr4g088880, Medtr8g079680, Medtr1g096200, Medtr2g099780, Medtr7g086520, Medtr7g037260, Medtr5g023400, Medtr5g087240, Medtr3g074420, Medtr1g010300, Medtr6g006300, Medtr2g064455, Medtr2g066325, Medtr3g021000, Medtr1g041345, Medtr3g031940, Medtr2g075860, Medtr4g119450, Medtr5g023550, Medtr3g006600, Medtr2g031930, Medtr4g074450,
Medtr1g076790, Medtr3g108280, Medtr2g034350, Medtr4g124700, Medtr8g102700, Medtr3g084500, Medtr2g027030, Medtr4g133440, Medtr1g492840, Medtr1g100637, Medtr8g078340, Medtr2g080260, Medtr3g111990, Medtr1g006530, Medtr1g045490, Medtr2g087900, Medtr4g130630, Medtr1g046740, Medtr4g116290, Medtr1g096980, Medtr6g015695, Medtr5g033430, Medtr1g053590, Medtr0134s0040, Medtr2g063480,
Medtr8g051670, Medtr0163s0050, Medtr7g059405, Medtr5g043800, Medtr4g082360, Medtr5g089850, Medtr7g078150, Medtr5g017890, Medtr7g011770, Medtr5g058810, Medtr1g054355, Medtr1g099470, Medtr4g007080, Medtr4g094755, Medtr6g066390, Medtr7g086690, Medtr5g010830, Medtr3g085910, Medtr2g100490, Medtr1g022185, Medtr5g066100, Medtr1g061130, Medtr3g408370, Medtr3g062150, Medtr5g007400,
Medtr8g069040, Medtr3g048283, Medtr7g055900, Medtr4g091880, Medtr4g124220, Medtr2g103000, Medtr2g021700, Medtr4g099170, Medtr0318s0020, Medtr3g448490, Medtr6g051930, Medtr3g075410, Medtr3g030540, Medtr3g107160, Medtr1g071360, Medtr3g086580, Medtr6g034195, Medtr2g009090, Medtr1g069570, Medtr2g071770, Medtr4g133110, Medtr7g093560, Medtr3g113030, Medtr4g091000, Medtr7g093960,
Medtr5g034140, Medtr4g029490, Medtr2g014430, Medtr8g102890, Medtr7g012030, Medtr4g109510, Medtr6g464450, Medtr5g046610, Medtr7g087490, Medtr7g013220, Medtr6g005300, Medtr6g005390, Medtr4g076240, Medtr8g081130, Medtr4g124990, Medtr3g034540, Medtr0019s0130, Medtr6g084470, Medtr8g075755, Medtr2g017710, Medtr8g063690, Medtr8g012380, Medtr4g021200, Medtr1g064160, Medtr4g133120,
Medtr7g066490, Medtr5g035850, Medtr3g080750, Medtr6g027120, Medtr8g092640, Medtr1g015230, Medtr0028s0230, Medtr1g069185, Medtr1g012960, Medtr5g019420, Medtr4g118760, Medtr4g091055, Medtr3g025380, Medtr4g108330, Medtr8g093850, Medtr6g015150, Medtr4g133740, Medtr7g112160, Medtr8g465210, Medtr2g101120, Medtr2g014125, Medtr0126s0010, Medtr1g069490, Medtr1g087935, Medtr2g031240,
Medtr7g090340, Medtr5g073500, Medtr4g005160, Medtr2g013110, Medtr4g105140, Medtr2g055350, Medtr1g111450, Medtr4g005440, Medtr2g084805, Medtr7g104905, Medtr2g009940, Medtr1g077100, Medtr8g028560, Medtr1g051155, Medtr1g050270, Medtr7g084250, Medtr1g080480, Medtr4g088385, Medtr0449s0030, Medtr1g051065, Medtr1g062580, Medtr4g131880, Medtr2g039910, Medtr2g044200, Medtr7g093010,
Medtr4g079980, Medtr4g061930, Medtr0078s0190, Medtr3g107703, Medtr8g052510, Medtr3g101720, Medtr4g124160, Medtr3g099680, Medtr7g081260, Medtr3g114880, Medtr1g009680, Medtr4g103970, Medtr3g082070, Medtr4g128160, Medtr3g108510, Medtr5g099010, Medtr5g008380, Medtr5g077300, Medtr1g095000, Medtr7g095640, Medtr5g018300, Medtr1g069070, Medtr1g040100, Medtr6g024015, Medtr1g007220,
Medtr4g114210, Medtr0242s0030, Medtr8g069820, Medtr0472s0020, Medtr5g075370, Medtr8g064150, Medtr8g028785, Medtr8g092700, Medtr8g016210, Medtr3g078750, Medtr3g107960, Medtr1g105415, Medtr8g479380, Medtr4g059620, Medtr8g099690, Medtr1g069430, Medtr2g005730, Medtr1g084680, Medtr3g061885, Medtr6g069030, Medtr2g073470, Medtr3g077710, Medtr3g449930, Medtr2g073110, Medtr8g064220,
Medtr3g110270, Medtr3g096910, Medtr5g027530, Medtr4g059760, Medtr3g025330, Medtr3g013470, Medtr1g050935, Medtr4g028050, Medtr3g033790, Medtr0373s0010, Medtr4g093535, Medtr1g099260, Medtr0021s0270, Medtr3g118510, Medtr1g109410, Medtr0288s0040, Medtr1g036690, Medtr3g070570, Medtr3g084790, Medtr3g449420, Medtr7g072420, Medtr3g036040, Medtr7g053260, Medtr5g089895, Medtr6g472120,
Medtr8g088670, Medtr4g019090, Medtr7g033915, Medtr8g090365, Medtr4g090990, Medtr5g006530, Medtr6g091850, Medtr3g498765, Medtr2g083630, Medtr8g055970, Medtr1g090780, Medtr6g013230, Medtr1g079400, Medtr3g011490, Medtr8g014690, Medtr4g026050, Medtr5g047920, Medtr8g103840, Medtr4g049620, Medtr5g015920, Medtr3g117320, Medtr7g078590, Medtr1g029460, Medtr1g100090, Medtr3g082120,
Medtr8g093000, Medtr8g027530, Medtr3g450150, Medtr6g486270, Medtr4g063310, Medtr8g091450, Medtr4g012850, Medtr2g084845, Medtr3g080070, Medtr2g438830, Medtr6g073790, Medtr4g081050, Medtr4g099340, Medtr7g089990, Medtr2g014290, Medtr7g079520, Medtr6g023665, Medtr4g008290, Medtr3g466790, Medtr1079s0020, Medtr0043s0050, Medtr3g093050, Medtr7g066140, Medtr2g097790, Medtr5g034990,
Medtr3g464300, Medtr1g011850, Medtr1g041825, Medtr3g006810, Medtr3g094020, Medtr4g095660, Medtr4g485570, Medtr1g051055, Medtr5g014410, Medtr5g072730, Medtr4g108340, Medtr4g010370, Medtr2g007810, Medtr6g045087, Medtr7g032010, Medtr7g114130, Medtr2g048970, Medtr1g492630, Medtr8g461300, Medtr4g123020, Medtr3g113630, Medtr2g069490, Medtr6g012170, Medtr6g452520, Medtr3g467060,
Medtr2g067030, Medtr7g108380, Medtr7g068310, Medtr0404s0010, Medtr4g025570, Medtr3g070720, Medtr6g054870, Medtr4g019560, Medtr5g005970, Medtr3g011330, Medtr4g098450, Medtr8g022050, Medtr0060s0100, Medtr3g093185, Medtr1g010230, Medtr8g060460, Medtr2g013440, Medtr2g043690, Medtr5g096030, Medtr3g072270, Medtr6g478110, Medtr2g034830, Medtr6g087910, Medtr4g104060, Medtr7g013160,
Medtr6g016330, Medtr3g069620, Medtr6g033295, Medtr3g105210, Medtr1g098260, Medtr1g083340, Medtr0209s0040, Medtr6g033675, Medtr4g087630, Medtr2g012420, Medtr1g095960, Medtr1g014720, Medtr4g117020, Medtr5g013975, Medtr3g108410, Medtr4g021850, Medtr5g015280, Medtr8g461810, Medtr6g065160, Medtr3g104400, Medtr5g046590, Medtr2g103360, Medtr7g018500, Medtr1g024870, Medtr4g011120,
Medtr6g027450, Medtr6g073050, Medtr4g114030, Medtr4g132940, Medtr5g026370, Medtr7g103570, Medtr5g007660, Medtr3g026060, Medtr4g130650, Medtr6g027740, Medtr5g022570, Medtr1g055290, Medtr8g093440, Medtr3g058430, Medtr2g005800, Medtr7g118120, Medtr2g090200, Medtr8g464730, Medtr7g037600, Medtr4g073280, Medtr1g075280, Medtr1g052165, Medtr1g027820, Medtr2g105850, Medtr6g036390,
Medtr7g005630, Medtr5g024930, Medtr3g051610, Medtr8g099575, Medtr4g079363, Medtr5g053610, Medtr8g446820, Medtr3g435470, Medtr1g034250, Medtr1g015890, Medtr5g078140, Medtr1g035570, Medtr7g026780, Medtr0376s0040, Medtr2g035950, Medtr4g122770, Medtr4g064670, Medtr7g059030, Medtr1g052470, Medtr3g085705, Medtr1g061510, Medtr4g132360, Medtr7g031960, Medtr4g129460, Medtr4g119620,
Medtr5g038960, Medtr5g039000, Medtr0050s0100, Medtr8g016330, Medtr7g088550, Medtr4g070950, Medtr7g075660, Medtr5g022460, Medtr7g074100, Medtr5g032370, Medtr3g085570, Medtr8g008810, Medtr3g061020, Medtr7g022420, Medtr7g006870, Medtr6g011570, Medtr4g064375, Medtr1g061870, Medtr6g040270, Medtr8g432510, Medtr8g039520, Medtr1g076490, Medtr1g114580, Medtr5g022940, Medtr5g040690,
Medtr8g068210, Medtr8g058785, Medtr5g032920, Medtr5g048180, Medtr6g465450, Medtr4g046767, Medtr3g065050, Medtr3g464310, Medtr1g068945, Medtr5g014040, Medtr7g018890, Medtr4g435277, Medtr1g050465, Medtr3g479600, Medtr4g083910, Medtr4g123040, Medtr7g112020, Medtr2g087470, Medtr4g076850, Medtr0019s0150, Medtr4g100805, Medtr1g046880, Medtr4g129380, Medtr0126s0080, Medtr3g110205,
Medtr2g022020, Medtr4g053260, Medtr5g015740, Medtr3g074150, Medtr8g037335, Medtr1g079140, Medtr7g108868, Medtr1g086330, Medtr5g090070, Medtr7g023310, Medtr0064s0140, Medtr4g067040, Medtr7g094910, Medtr6g036573, Medtr3g104740, Medtr8g461330, Medtr1g099490, Medtr8g088790, Medtr2g102510, Medtr2g450710, Medtr7g006380, Medtr1g019900, Medtr4g127580, Medtr7g117750, Medtr5g044765,
Medtr8g094940, Medtr5g009870, Medtr8g032640, Medtr7g103920, Medtr0086s0110, Medtr1g113760, Medtr8g102430, Medtr0028s0290, Medtr1g078000, Medtr5g076690, Medtr4g119900, Medtr8g071060, Medtr5g008010, Medtr5g037520, Medtr1g008220, Medtr4g119100, Medtr8g076080, Medtr2g013080, Medtr5g071720, Medtr4g021590, Medtr6g016020, Medtr8g465860, Medtr2g072130, Medtr8g090155, Medtr6g079280,
Medtr8g098345, Medtr4g025950, Medtr3g101440, Medtr2g007710, Medtr5g077260, Medtr7g090020, Medtr0219s0040, Medtr4g063835, Medtr6g034305, Medtr3g115680, Medtr1g070515, Medtr4g485560, Medtr8g007445, Medtr4g060433, Medtr2g036550, Medtr6g088825, Medtr4g085090, Medtr5g044350, Medtr7g092400, Medtr1g100240, Medtr3g117500, Medtr3g452360, Medtr5g014430, Medtr0485s0020, Medtr6g008055,
Medtr2g024390, Medtr1g053485, Medtr1g025620, Medtr5g093830, Medtr4g103800, Medtr1g041115, Medtr5g021670, Medtr8g094705, Medtr4g056980, Medtr3g033260, Medtr8g037355, Medtr5g075770, Medtr4g009960, Medtr3g077740, Medtr4g088755, Medtr4g023610, Medtr3g027990, Medtr4g023650, Medtr1g024420, Medtr1g098390, Medtr6g027570, Medtr6g086765, Medtr7g104760, Medtr0028s0170, Medtr5g057790,
Medtr8g066760, Medtr1g109660, Medtr2g006040, Medtr8g012995, Medtr3g060270, Medtr3g020890, Medtr8g095470, Medtr4g082810, Medtr7g023300, Medtr2g028210, Medtr4g105470, Medtr0330s0020, Medtr4g104830, Medtr8g098770, Medtr4g080790, Medtr3g100470, Medtr6g071510, Medtr5g068540, Medtr4g133770, Medtr1g081425, Medtr4g107630, Medtr6g461660, Medtr6g445150, Medtr7g096350, Medtr1g016890,
Medtr8g052190, Medtr2126s0020, Medtr2g100200, Medtr3g075270, Medtr3g054200, Medtr3g109990, Medtr7g010890, Medtr0031s0050, Medtr2g023450, Medtr4g113820, Medtr7g085465, Medtr1254s0010, Medtr2g087390, Medtr2g096770, Medtr8g038680, Medtr3g088615, Medtr1g484940, Medtr4g083500, Medtr4g030050, Medtr1g492880, Medtr5g037460, Medtr8g088560, Medtr4g022340, Medtr8g073700, Medtr4g031010,
Medtr8g027440, Medtr2g105830, Medtr6g083920, Medtr5g076250, Medtr8g097290, Medtr2g090820, Medtr8g028250, Medtr3g100080, Medtr2g099840, Medtr4g097580, Medtr7g056267, Medtr1g090630, Medtr8g096740, Medtr4g056390, Medtr3g088030, Medtr2g033860, Medtr7g017520, Medtr7g106190, Medtr2g049030, Medtr3g007620, Medtr2g014210, Medtr4g088070, Medtr0368s0020, Medtr4g130350, Medtr8g432490,
Medtr7g086830, Medtr5g028370, Medtr4g121510, Medtr7g086540, Medtr1g093100, Medtr7g105370, Medtr4g098825, Medtr8g032510, Medtr7g081695, Medtr4g107790, Medtr5g044930, Medtr7g117405, Medtr5g065250, Medtr5g073250, Medtr5g070830, Medtr3g072215, Medtr4g044357, Medtr6g055580, Medtr5g007750, Medtr2g083160, Medtr0048s0160, Medtr3g045420, Medtr4g047950, Medtr3g452390, Medtr2g007620,
Medtr8g066225, Medtr1g069915, Medtr8g007210, Medtr8g101490, Medtr5g068180, Medtr8g018743, Medtr2g055530, Medtr3g103430, Medtr7g053320, Medtr3g106260, Medtr2g077630, Medtr5g049650, Medtr2g035840, Medtr2g090455, Medtr3g100440, Medtr1g050402, Medtr4g132950, Medtr7g024020, Medtr8g085440, Medtr0372s0030, Medtr5g017300, Medtr8g095450, Medtr5g005850, Medtr2g079400, Medtr4g026400,
Medtr3g051950, Medtr1g060310, Medtr1g059880, Medtr6g092480, Medtr2g022960, Medtr8g013950, Medtr7g116660, Medtr5g006345, Medtr7g114040, Medtr1g104610, Medtr8g020360, Medtr6g034450, Medtr1g066970, Medtr5g085330, Medtr2g031250, Medtr2g086190, Medtr3g071425, Medtr4g113200, Medtr4g077460, Medtr5g013020, Medtr7g115190, Medtr0006s0230, Medtr5g097900, Medtr5g072400, Medtr6g488040,
Medtr7g103590, Medtr1g110090, Medtr6g029520, Medtr1g076370, Medtr5g092420, Medtr8g036080, Medtr8g093460, Medtr6g026850, Medtr2g090865, Medtr1294s0010, Medtr1g009790, Medtr4g080290, Medtr8g069510, Medtr6g463200, Medtr1g037490, Medtr7g007890, Medtr4g116170, Medtr3g029990, Medtr4g082140, Medtr5g094960, Medtr1g076310, Medtr5g082630, Medtr5g069545, Medtr3g014600, Medtr8g466280,
Medtr2g075140, Medtr7g012250, Medtr2g062480, Medtr3g015620, Medtr3g090840, Medtr5g005820, Medtr2g047080, Medtr4g014340, Medtr4g119160, Medtr2g027740, Medtr6g086640, Medtr1g073360, Medtr6g004100, Medtr7g066720, Medtr5g054980, Medtr2g029200, Medtr2g079420, Medtr3g105690, Medtr3g455960, Medtr5g026610, Medtr5g094860, Medtr2g083180, Medtr0393s0040, Medtr1g095510, Medtr3g098490,
Medtr4g134580, Medtr5g016820, Medtr6g055360, Medtr5g036570, Medtr7g017160, Medtr5g094840, Medtr8g039910, Medtr3g073530, Medtr7g105000, Medtr1g029380, Medtr8g470550, Medtr2g078870, Medtr5g037655, Medtr6g016680, Medtr1g112310, Medtr7g039320, Medtr4g112380, Medtr4g121470, Medtr2g041670, Medtr2g070670, Medtr6g060470, Medtr0180s0070, Medtr4g107210, Medtr6g009170, Medtr4g062080,
Medtr4g107390, Medtr4g113150, Medtr6g086905, Medtr1g107535, Medtr1g042510, Medtr1g040635, Medtr2g086600, Medtr4g073140, Medtr4g017200, Medtr1g111130, Medtr2g067410, Medtr8g015860, Medtr3g024210, Medtr4g080360, Medtr1g107350, Medtr4g112570, Medtr3g078130, Medtr4g094220, Medtr1g113050, Medtr2g078650, Medtr6g018360, Medtr1g442860, Medtr7g108900, Medtr8g102850, Medtr8g063480,
Medtr1g019340, Medtr6g043350, Medtr2g077990, Medtr2g092930, Medtr3g008310, Medtr7g451830, Medtr4g478260, Medtr2g084815, Medtr6g006340, Medtr2g009700, Medtr5g042100, Medtr7g078730, Medtr5g082010, Medtr4g124380, Medtr6g027920, Medtr0140s0030, Medtr5g046670, Medtr4g098530, Medtr6g021790, Medtr1g090340, Medtr5g037160, Medtr1g007740, Medtr6g027600, Medtr5g094730, Medtr4g021730,
Medtr7g029230, Medtr1g085300, Medtr3g449990, Medtr6g088470, Medtr4g120840, Medtr8g465340, Medtr1g041285, Medtr5g020230, Medtr5g064830, Medtr5g012120, Medtr2g082770, Medtr4g097940, Medtr4g071120, Medtr7g098170, Medtr6g083160, Medtr7g078810, Medtr5g048090, Medtr6g015030, Medtr2g449730, Medtr3g073820, Medtr7g062140, Medtr3g014380, Medtr6g055620, Medtr4g077550, Medtr1g106885,
Medtr3g012530, Medtr7g112090, Medtr7g084665, Medtr1g019930, Medtr6g027960, Medtr3g052770, Medtr6g009650, Medtr4g065180, Medtr4g115930, Medtr1g077460, Medtr7g089120, Medtr4g087890, Medtr5g020890, Medtr1g038840, Medtr2g025490, Medtr6g464120, Medtr4g080800, Medtr3g080850, Medtr7g106870, Medtr7g020810, Medtr3g065370, Medtr7g033925, Medtr6g033895, Medtr7g050470, Medtr4g019540,
Medtr7g112760, Medtr4g020750, Medtr0370s0010, Medtr3g437000, Medtr1g011460, Medtr8g066700, Medtr5g015690, Medtr3g464870, Medtr6g465420, Medtr8g063810, Medtr7g012080, Medtr2g013580, Medtr1g053645, Medtr3g108530, Medtr2g028170, Medtr2g025230, Medtr7g080810, Medtr4g054220, Medtr1g054450, Medtr1g097380, Medtr5g029740, Medtr2g011560, Medtr8g022520, Medtr7g104460, Medtr8g464480,
Medtr5g079590, Medtr3g449470, Medtr5g430520, Medtr5g034270, Medtr8g006780, Medtr4g043700, Medtr3g093750, Medtr4g067020, Medtr5g036480, Medtr1g008290, Medtr5g014810, Medtr4g075640, Medtr8g027450, Medtr1g105905, Medtr3g104880, Medtr2g070180, Medtr4g083300, Medtr7g057340, Medtr5g021520, Medtr2g007800, Medtr4g032777, Medtr5g023850, Medtr8g076690, Medtr2g097740, Medtr8g005740,
Medtr1g026125, Medtr3g005990, Medtr6g010800, Medtr2g012533, Medtr8g470000, Medtr6g033580, Medtr0039s0080, Medtr3g051170, Medtr5g098550, Medtr5g034940, Medtr5g088310, Medtr3g087700, Medtr5g045600, Medtr2g438760, Medtr0354s0030, Medtr5g012140, Medtr6g088525, Medtr3g060240, Medtr1g106940, Medtr7g097010, Medtr7g069230, Medtr4g072620, Medtr3g467550, Medtr6g013690, Medtr3g065570,
Medtr8g033080, Medtr4g011370, Medtr1g077990, Medtr2g088390, Medtr4g094245, Medtr3g008350, Medtr4g071900, Medtr2g104140, Medtr2g046850, Medtr5g011420, Medtr5g095830, Medtr5g088210, Medtr6g007687, Medtr1g023760, Medtr6g461990, Medtr8g027515, Medtr2g090120, Medtr3g080700, Medtr1g049140, Medtr1g048260, Medtr8g064370, Medtr5g029990, Medtr5g071350, Medtr4g010530, Medtr4g112630,
Medtr5g031880, Medtr2g044070, Medtr8g085690, Medtr6g091930, Medtr3g032170, Medtr8g096290, Medtr6g055160, Medtr8g006705, Medtr7g064970, Medtr7g076840, Medtr6g452600, Medtr8g106830, Medtr2g091025, Medtr1g023870, Medtr1g045470, Medtr1g068930, Medtr5g021570, Medtr4g065370, Medtr4g115990, Medtr7g047640, Medtr4g134540, Medtr8g028555, Medtr5g060440, Medtr1g087840, Medtr8g070135,
Medtr4g053280, Medtr8g064180, Medtr6g022580, Medtr2g020850, Medtr4g076230, Medtr7g113170, Medtr5g067310, Medtr8g467170, Medtr3g049960, Medtr8g089640, Medtr3g098420, Medtr2g102370, Medtr8g096610, Medtr1g115450, Medtr1g043610, Medtr7g081270, Medtr2g013210, Medtr3g101450, Medtr5g005130, Medtr7g084740, Medtr3g050170, Medtr8g064380, Medtr3g016105, Medtr5g019700, Medtr4g062050,
Medtr1g069445, Medtr6g081920, Medtr8g106245, Medtr4g086780, Medtr3g079530, Medtr3g070000, Medtr1g025900, Medtr1g019360, Medtr3g060200, Medtr5g069000, Medtr1g070240, Medtr1g021530, Medtr3g071930, Medtr6g015905, Medtr2g060350, Medtr8g106100, Medtr2g048360, Medtr8g097090, Medtr3g099130, Medtr2g036890, Medtr1g045030, Medtr8g058420, Medtr8g062940, Medtr5g073420, Medtr2g016720,
Medtr7g018450, Medtr3g014450, Medtr1g070190, Medtr6g021670, Medtr7g033945, Medtr7g101170, Medtr4g131750, Medtr2g105130, Medtr5g034530, Medtr4g126940, Medtr6g071535, Medtr3g103490, Medtr4g103930, Medtr3g053980, Medtr1g084160, Medtr8g469720, Medtr1g101510, Medtr6g034725, Medtr4g006550, Medtr6g022310, Medtr2g091210, Medtr4g094478, Medtr1g015720, Medtr1g054630, Medtr5g063340,
Medtr8g008755, Medtr4g074040, Medtr1g050492, Medtr3g064280, Medtr4g126050, Medtr5g012130, Medtr0189s0030, Medtr3g032520, Medtr2g011450, Medtr8g099780, Medtr7g024700, Medtr0381s0030, Medtr4g093670, Medtr0078s0010, Medtr8g099420, Medtr4g019910, Medtr8g032690, Medtr7g010300, Medtr1034s0010, Medtr7g104190, Medtr2g033270, Medtr5g026030, Medtr5g078810, Medtr2g092980, Medtr7g090510,
Medtr6g044400, Medtr4g132000, Medtr7g105580, Medtr1g096300, Medtr4g076130, Medtr4g108163, Medtr1g069140, Medtr6g090445, Medtr1g076550, Medtr3g014090, Medtr4g014380, Medtr4g062450, Medtr0018s0090, Medtr8g052120, Medtr1g044720, Medtr4g074870, Medtr5g041380, Medtr6g007637, Medtr2g094930, Medtr4g007030, Medtr7g115310, Medtr3g072350, Medtr4g070630, Medtr4g114580, Medtr1g080360,
Medtr7g086110, Medtr5g097610, Medtr3g011770, Medtr8g104250, Medtr4g072140, Medtr8g067280, Medtr3g090660, Medtr5g071700, Medtr4g024700, Medtr1g041790, Medtr1g012335, Medtr6g035100, Medtr6g084240, Medtr3g465700, Medtr4g113105, Medtr8g027130, Medtr5g066960, Medtr5g065960, Medtr6g045760, Medtr8g035910, Medtr1g064230, Medtr3g005295, Medtr0009s0390, Medtr6g072010, Medtr0286s0010,
Medtr2g097940, Medtr1g073690, Medtr8g083490, Medtr6g082270, Medtr7g081705, Medtr5g085260, Medtr6g011440, Medtr5g067490, Medtr7g045120, Medtr2g100210, Medtr1g084170, Medtr4g033310, Medtr3g080490, Medtr2g101550, Medtr5g075710, Medtr4g023070, Medtr2g101190, Medtr8g081530, Medtr6g463300, Medtr4g069770, Medtr1g077960, Medtr2g089940, Medtr4g107620, Medtr2g079760, Medtr8g028180,
Medtr5g067330, Medtr4g018860, Medtr5g016690, Medtr5g049230, Medtr1g099850, Medtr8g092870, Medtr3g012160, Medtr6g043090, Medtr5g086130, Medtr2g071720, Medtr8g020530, Medtr3g005290, Medtr3g073055, Medtr2g069530, Medtr0271s0060, Medtr1g041020, Medtr7g012780, Medtr3g451000, Medtr8g089880, Medtr7g112320, Medtr5g083810, Medtr7g033125, Medtr5g065550, Medtr1g102230, Medtr5g010980,
Medtr0032s0090, Medtr2g042225, Medtr3g095390, Medtr5g014200, Medtr7g086960, Medtr7g074570, Medtr5g021090, Medtr8g461270, Medtr8g039795, Medtr1089s0010, Medtr2g039250, Medtr1g109090, Medtr4g083630, Medtr5g075060, Medtr8g007295, Medtr6g027370, Medtr3g113130, Medtr1g056720, Medtr0552s0040, Medtr5g044200, Medtr7g028755, Medtr1g028200, Medtr6g037030, Medtr3g452130, Medtr6g053200,
Medtr2g098710, Medtr5g035960, Medtr3g113180, Medtr8g031440, Medtr6g033305, Medtr4g122085, Medtr4g022370, Medtr7g095100, Medtr8g094540, Medtr0392s0010, Medtr3g463380, Medtr6g065270, Medtr1g012360, Medtr5g085100, Medtr3g071510, Medtr7g053500, Medtr2g102380, Medtr5g038110, Medtr5g028010, Medtr8g073160, Medtr4g052290, Medtr5g091610, Medtr4g053360, Medtr3g110395, Medtr7g115130,
Medtr8g032890, Medtr8g096070, Medtr4g085900, Medtr4g035250, Medtr4g088720, Medtr7g032210, Medtr4g102740, Medtr8g077510, Medtr3g083580, Medtr5g028360, Medtr2g034410, Medtr8g012420, Medtr2g028610, Medtr5g040880, Medtr0172s0010, Medtr7g407080, Medtr5g059260, Medtr7g117040, Medtr7g022010, Medtr1g087320, Medtr6g061840, Medtr6g087945, Medtr7g451340, Medtr1g060580, Medtr7g116890,
Medtr2g061790, Medtr5g043705, Medtr3g052220, Medtr5g010770, Medtr4g051675, Medtr7g028190, Medtr7g067020, Medtr3g023160, Medtr8g055930, Medtr8g102160, Medtr7g095830, Medtr8g031520, Medtr6g036650, Medtr4g081650, Medtr8g052030, Medtr3g012550, Medtr1g115575, Medtr0443s0010, Medtr3g105580, Medtr7g105230, Medtr7g058460, Medtr6g093050, Medtr8g097210, Medtr5g058770, Medtr8g058580,
Medtr6g023845, Medtr2g080180, Medtr7g084950, Medtr3g056585, Medtr7g034585, Medtr7g067540, Medtr4g098500, Medtr7g106000, Medtr8g080970, Medtr6g004310, Medtr8g014590, Medtr8g036235, Medtr0007s0020, Medtr7g111540, Medtr7g114250, Medtr7g092680, Medtr5g057940, Medtr1g013110, Medtr2g087430, Medtr3g065480, Medtr3g110560, Medtr1g033430, Medtr4g124570, Medtr2g103795, Medtr5g063450,
Medtr5g032360, Medtr7g063010, Medtr7g052120, Medtr3g069825, Medtr4g048610, Medtr5g095460, Medtr5g045890, Medtr1g083850, Medtr1543s0010, Medtr2g094530, Medtr5g035180, Medtr7g087040, Medtr4g129220, Medtr1g072095, Medtr7g093600, Medtr7g104560, Medtr4g091245, Medtr2g097960, Medtr4g115460, Medtr8g006420, Medtr7g118095, Medtr8g079290, Medtr5g039600, Medtr4g064803, Medtr4g035825,
Medtr5g080960, Medtr7g082360, Medtr6g040190, Medtr3g097450, Medtr7g117095, Medtr1g097310, Medtr3g466400, Medtr8g058985, Medtr5g009290, Medtr8g468810, Medtr3g067875, Medtr6g004200, Medtr4g094885, Medtr5g097140, Medtr6g082060, Medtr4g121040, Medtr3g118010, Medtr6g027130, Medtr2g070610, Medtr4g036335, Medtr3g047390, Medtr2g436150, Medtr4g105630, Medtr8g081620, Medtr6g071415,
Medtr7g075170, Medtr6g088745, Medtr7g087550, Medtr3g113780, Medtr2g049980, Medtr6g045623, Medtr4g027400, Medtr2g020720, Medtr1g025960, Medtr7g101750, Medtr3g096410, Medtr4g103650, Medtr4g061910, Medtr5g071340, Medtr3g467490, Medtr5g041305, Medtr3g013570, Medtr3g096200, Medtr0186s0090, Medtr3g078410, Medtr3g077950, Medtr5g081200, Medtr7g113730, Medtr5g025120, Medtr6g081840,
Medtr7g090840, Medtr4g110170, Medtr5g093960, Medtr8g090335, Medtr4g050460, Medtr5g018770, Medtr1g048080, Medtr3g448730, Medtr3g089070, Medtr1g032400, Medtr5g011850, Medtr8g076800, Medtr4g073910, Medtr5g063300, Medtr0001s0700, Medtr3g029720, Medtr2g026080, Medtr6g033890, Medtr8g038520, Medtr8g079910, Medtr3g084300, Medtr3g070110, Medtr2g438400, Medtr1g041315, Medtr4g013310

Regulon: Medtr1g023660 targets
